Two-component system - Mycolicibacterium farcinogenes
KEGG pathway mfg02020
Organism: Mycolicibacterium farcinogenes (Prokaryotes > Bacteria > Actinomycetota > Mycolicibacterium)
Projected from a reference pathway through KEGG orthologs, so not all of it need apply to this organism.
Class: Environmental Information Processing > Signal transduction

Two-component signal transduction systems enable bacteria to sense, respond, and adapt to changes in their environment or in their intracellular state. Each two-component system consists of a sensor protein-histidine kinase (HK) and a response regulator (RR). In the prototypical two-component pathway, the sensor HK phosphorylates its own conserved His residue in response to a signal(s) in the environment. Subsequently, the phosphoryl group of HK is transferred onto a specific Asp residue on the RR. The activated RR can then effect changes in cellular physiology, often by regulating gene expression. Two-component pathways thus often enable cells to sense and respond to stimuli by inducing changes in transcription.

## Interactions and regulation (reference wiring, genes placed by orthology)
  K6L26_00610 [narL] induces expression of K6L26_05545 [narG]/K6L26_09430 [narG], narH, narJ and narI.
  Orthophosphate is linked to K6L26_26920 [senX3] (relation type not given).
  K6L26_26920 [senX3] activates regX by phosphorylation.
  regX induces expression of pstS and K6L26_26920 [senX3].
  Potassium cation activates K6L26_08340 [kdpD].
  K6L26_08340 [kdpD] activates K6L26_08335 [kdpE] by phosphorylation.
  K6L26_08335 [kdpE] induces expression of kdpA, kdpB and K6L26_08345 [kdpC].
  K6L26_07855 [mprB] activates K6L26_07850 [mprA] by phosphorylation.
  K6L26_07850 [mprA] induces expression of K6L26_07860 [pepD]/K6L26_16190 [pepD].
  CO is linked to K6L26_08975 [devS] (relation type not given).
  K6L26_08975 [devS] activates devR by phosphorylation.
  Nitric oxide is linked to K6L26_08975 [devS] (relation type not given).
  Oxygen is linked to K6L26_06975 [prrB]/K6L26_19070 [prrB] (relation type not given).
  K6L26_06975 [prrB]/K6L26_19070 [prrB] activates prrA/K6L26_00170 [prrA] by phosphorylation.
  K6L26_16580 [trcS]/K6L26_26395 [trcS] activates K6L26_16480 [trcR]/K6L26_26400 [trcR] by phosphorylation.
  K6L26_23045 [mtrB] activates mtrA by phosphorylation.
  mtrA induces expression of dnaA.
  K6L26_20655 [glnD] activates K6L26_20660 [glnB].
  K6L26_29335 [vanSAc] activates K6L26_29330 [vanRAc] by phosphorylation.
  K6L26_29330 [vanRAc] induces expression of K6L26_06020 [vanX] and K6L26_22945 [vanY].

## Genes
  K6L26_26920: PAS domain-containing sensor histidine kinase [K07768; EC 2.7.13.3]
  regX (K6L26_26915): two-component sensory transduction protein RegX [K07776]
  pstS (K6L26_06415): phosphate ABC transporter substrate-binding protein PstS [K02040]
  K6L26_09735: trypsin-like peptidase domain-containing protein [K04771; EC 3.4.21.107]
  K6L26_08340: sensor histidine kinase KdpD [K07646; EC 2.7.13.3]
  K6L26_08335: response regulator [K07667]
  kdpA (K6L26_08355): potassium-transporting ATPase subunit KdpA [K01546]
  kdpB (K6L26_08350): potassium-transporting ATPase subunit KdpB [K01547; EC 7.2.2.6]
  K6L26_08345: potassium-transporting ATPase subunit C [K01548]
  K6L26_13715: tripartite tricarboxylate transporter permease [K07793]
  K6L26_13710: tripartite tricarboxylate transporter TctB family protein [K07794]
  K6L26_13705: tripartite tricarboxylate transporter substrate binding protein [K07795]
  K6L26_17855: heme A synthase [K02259; EC 1.17.99.9]
  K6L26_07855: HAMP domain-containing histidine kinase [K07653; EC 2.7.13.3]
  K6L26_07850: response regulator transcription factor [K07669]
  K6L26_07860: trypsin-like peptidase domain-containing protein [K08372; EC 3.4.21.-]
  K6L26_16190: trypsin-like peptidase domain-containing protein [K08372; EC 3.4.21.-]
  K6L26_23045: HAMP domain-containing histidine kinase [K07654; EC 2.7.13.3]
  mtrA (K6L26_23050): two-component system response regulator MtrA [K07670]
  dnaA (K6L26_01260): chromosomal replication initiator protein DnaA [K02313]
  K6L26_06975: HAMP domain-containing histidine kinase [K07655; EC 2.7.13.3]
  K6L26_19070: HAMP domain-containing histidine kinase [K07655; EC 2.7.13.3]
  K6L26_00170: response regulator transcription factor [K07671]
  prrA (K6L26_06980): two-component system response regulator PrrA [K07671]
  K6L26_16580: HAMP domain-containing histidine kinase [K07656; EC 2.7.13.3]
  K6L26_26395: HAMP domain-containing histidine kinase [K07656; EC 2.7.13.3]
  K6L26_16480: response regulator transcription factor [K07672]
  K6L26_26400: response regulator transcription factor [K07672]
  K6L26_29335: HAMP domain-containing histidine kinase [K18351; EC 2.7.13.3]
  K6L26_29330: response regulator transcription factor [K18352]
  K6L26_06020: M15 family metallopeptidase [K08641; EC 3.4.13.22]
  K6L26_22945: M15 family metallopeptidase [K07260; EC 3.4.17.14]
  K6L26_09765: CoA ester lyase [K01644; EC 4.1.3.34]
  K6L26_11560: CoA ester lyase [K01644; EC 4.1.3.34]
  K6L26_19675: CoA ester lyase [K01644; EC 4.1.3.34]
  K6L26_09810: NADP-dependent malic enzyme [K00027; EC 1.1.1.38]
  K6L26_00610: response regulator transcription factor [K07684]
  K6L26_05545: nitrate reductase subunit alpha [K00370; EC 1.7.5.1, 1.7.99.-]
  K6L26_09430: nitrate reductase subunit alpha [K00370; EC 1.7.5.1, 1.7.99.-]
  narH (K6L26_05540): nitrate reductase subunit beta [K00371; EC 1.7.5.1, 1.7.99.-]
  narH (K6L26_09435): nitrate reductase subunit beta [K00371; EC 1.7.5.1, 1.7.99.-]
  narI (K6L26_05530): respiratory nitrate reductase subunit gamma [K00374; EC 1.7.5.1, 1.7.99.-]
  narI (K6L26_09445): respiratory nitrate reductase subunit gamma [K00374; EC 1.7.5.1, 1.7.99.-]
  narJ (K6L26_05535): nitrate reductase molybdenum cofactor assembly chaperone [K00373]
  narJ (K6L26_09440): nitrate reductase molybdenum cofactor assembly chaperone [K00373]
  K6L26_27330: HAMP domain-containing protein [K07675; EC 2.7.13.3]
  K6L26_08975: GAF domain-containing sensor histidine kinase [K07682; EC 2.7.13.3]
  devR (K6L26_08965): two-component system response regulator DevR [K07695]
  K6L26_04560: TadA family conjugal transfer-associated ATPase [K02283; EC 7.4.2.8]
  K6L26_04565: type II secretion system F family protein [K12510]
  K6L26_04570: type II secretion system F family protein [K12511]
  K6L26_20655: [protein-PII] uridylyltransferase [K00990; EC 2.7.7.59]
  K6L26_20660: P-II family nitrogen regulator [K04751]
  glnT (K6L26_03845): type III glutamate--ammonia ligase [K01915; EC 6.3.1.2]
  glnA (K6L26_13295): type I glutamate--ammonia ligase [K01915; EC 6.3.1.2]
  glnA (K6L26_13325): type I glutamate--ammonia ligase [K01915; EC 6.3.1.2]
  K6L26_15665: glutamine synthetase family protein [K01915; EC 6.3.1.2]
  K6L26_19995: glutamine synthetase family protein [K01915; EC 6.3.1.2]
  K6L26_24775: glutamine synthetase family protein [K01915; EC 6.3.1.2]
  K6L26_29420: glutamine synthetase family protein [K01915; EC 6.3.1.2]
  K6L26_05805: thiolase domain-containing protein [K00626; EC 2.3.1.9]
  K6L26_06675: acetyl-CoA C-acetyltransferase [K00626; EC 2.3.1.9]
  K6L26_07695: acetyl-CoA acetyltransferase [K00626; EC 2.3.1.9]
  K6L26_08800: acetyl-CoA C-acetyltransferase [K00626; EC 2.3.1.9]
  K6L26_10525: acetyl-CoA C-acetyltransferase [K00626; EC 2.3.1.9]
  K6L26_10835: thiolase family protein [K00626; EC 2.3.1.9]
  K6L26_13765: acetyl-CoA acetyltransferase [K00626; EC 2.3.1.9]
  K6L26_15500: acetyl-CoA acetyltransferase [K00626; EC 2.3.1.9]
  K6L26_21675: thiolase family protein [K00626; EC 2.3.1.9]
  K6L26_21750: acetyl-CoA C-acetyltransferase [K00626; EC 2.3.1.9]
  K6L26_22915: acetyl-CoA C-acetyltransferase [K00626; EC 2.3.1.9]
  K6L26_29900: acetyl-CoA C-acetyltransferase [K00626; EC 2.3.1.9]
  K6L26_08615: cation:dicarboxylase symporter family transporter [K11103]
  crp (K6L26_04500): cAMP-activated global transcriptional regulator CRP [K10914]
  K6L26_29095: Crp/Fnr family transcriptional regulator [K10914]
  K6L26_17265: cytochrome ubiquinol oxidase subunit I [K00425; EC 7.1.1.7]
  cydB (K6L26_17270): cytochrome d ubiquinol oxidase subunit II [K00426; EC 7.1.1.7]
  K6L26_13200: low molecular weight phosphotyrosine protein phosphatase [K25307; EC 3.1.3.48]
  K6L26_29215: glycoside hydrolase family 6 protein [K01179; EC 3.2.1.4]
